A KEGG organism pathway
Organism: Nocardioides marmotae (Prokaryotes > Bacteria > Actinomycetota > Nocardioides)
The steps and any description are KEGG's general ones. This genome's genes are matched to them by orthology.
Only part of this genome's gene assignments is listed here.

## Reactions
- D-Glucose 1-phosphate => dTDP-glucose. dTTP + D-Glucose 1-phosphate <=> Diphosphate + dTDP-glucose (R02328, EC 2.7.7.24). Catalysed by glucose-1-phosphate thymidylyltransferase: rfbA (HPC71_18325).
- dTDP-glucose => dTDP-4-oxo-6-deoxy-D-glucose. dTDP-glucose <=> dTDP-4-oxo-6-deoxy-D-glucose + H2O (R06513, EC 4.2.1.46). Catalysed by dTDP-glucose 4,6-dehydratase: rfbB (HPC71_18330).

Name of this pathway: Acarbose and validamycin biosynthesis - Nocardioides marmotae
KEGG pathway nmar00525
Class: Metabolism > Biosynthesis of other secondary metabolites
